Carbohydrate-active enzymes of one genome, by CAZy family (locus or protein name [GenBank protein]).
Glycoside Hydrolases (GH) in 42 proteins; GlycosylTransferases (GT) in 52 proteins; Carbohydrate Esterases (CE) in 17 proteins; Carbohydrate-Binding Modules (CBM) in 10 proteins

GH3 (2): CCUG20998_00396 (BglB) [AXN47820.1]; CCUG20998_00462 (YbbD) [AXN47886.1]
GH5 (1): CCUG20998_01460 [AXN48877.1]
GH6 (1): CCUG20998_00100 (CenA) [AXN47524.1]
GH13 (6): CCUG20998_02660 (NplT) [AXN50065.1]; CCUG20998_03759 (MalL) [AXN51158.1]; CCUG20998_03393 (fragment) [AXN50796.1]; CCUG20998_04026 (GlgE) [AXN51420.1]; CCUG20998_00298 (TreS) [AXN47722.1]; CCUG20998_02277 (TreY) [AXN49684.1]
GH15 (1): CCUG20998_03666 [AXN51067.1]
GH16 (2): CCUG20998_02829 (ExsH) [AXN50234.1]; CCUG20998_00530 (GlcA) [AXN47954.1]
GH18 (1): CCUG20998_01922 (Chia_1) [AXN49334.1]
GH19 (1): CCUG20998_03524 [AXN50926.1]
GH29 (1): CCUG20998_02773 [AXN50178.1]
GH38 (1): CCUG20998_00931 (MngB) [AXN48350.1]
GH57 (1): CCUG20998_01594 [AXN49009.1]
GH64 (1): CCUG20998_02439 [AXN49844.1]
GH65 (2): CCUG20998_02157 [AXN49565.1]; CCUG20998_01099 (TreP) [AXN48518.1]
GH65+CBM32 (1): CCUG20998_01825 (KojP) [AXN49237.1]
GH76 (1): CCUG20998_00618 [AXN48041.1]
GH77 (1): CCUG20998_02569 (MalQ) [AXN49974.1]
GH92 (1): CCUG20998_00896 [AXN48318.1]
GH178 (1): CCUG20998_02850 (fragment) [AXN50255.1]
GH183 (2): CCUG20998_02484 [AXN49889.1]; CCUG20998_05211 [AXN52586.1]
GHnc (9): CCUG20998_03725 (RpfE) [AXN51126.1]; CCUG20998_04174 [AXN51561.1]; CCUG20998_04458 (RpfB) [AXN51843.1]; CCUG20998_04441 [AXN51827.1]; CCUG20998_05463 [AXN52832.1]; CCUG20998_02679 (RpfC) [AXN50084.1]; CCUG20998_03917 [AXN51313.1]; CCUG20998_02881 [AXN50286.1]; CCUG20998_02844 [AXN50249.1]
GT1 (4): CCUG20998_01886 (RebG) [AXN49298.1]; CCUG20998_00138 [AXN47562.1]; CCUG20998_01666 [AXN49079.1]; CCUG20998_02251 [AXN49658.1]
GT2 (14): CCUG20998_02213 (PimF) [AXN49620.1]; CCUG20998_05080 [AXN52458.1]; CCUG20998_00975 (Epsh_1) [AXN48394.1]; CCUG20998_02919 (fragment) [AXN50324.1]; CCUG20998_05340 [AXN52710.1]; CCUG20998_02211 (ArnC) [AXN49618.1]; CCUG20998_02249 (Epsh_2) [AXN49656.1]; CCUG20998_05118 [AXN52496.1]; CCUG20998_02232 [AXN49639.1]; CCUG20998_00830 [AXN48253.1]; CCUG20998_05369 (Glft2) [AXN52739.1]; CCUG20998_01232 (Wbbl_1) [AXN48651.1]; CCUG20998_02247 [AXN49654.1]; CCUG20998_05329 (Glft1) [AXN52699.1]
GT4 (11): CCUG20998_04189 (GlgA) [AXN51576.1]; CCUG20998_00848 (Mgta_1) [AXN48271.1]; CCUG20998_02852 (Msha_3) [AXN50257.1]; CCUG20998_02456 (Msha_2) (fragment) [AXN49861.1]; CCUG20998_02531 (PimC) [AXN49936.1]; CCUG20998_00441 (Pimb_1) [AXN47865.1]; CCUG20998_02011 (PimA) [AXN49419.1]; CCUG20998_01593 [AXN49008.1]; CCUG20998_00760 (Msha_1) [AXN48183.1]; CCUG20998_04493 (PglH) [AXN51878.1]; CCUG20998_03110 (Pimb_2) [AXN50514.1]
GT20 (1): CCUG20998_04951 (OtsA) [AXN52329.1]
GT26 (1): CCUG20998_04481 (TagA) [AXN51866.1]
GT28 (1): CCUG20998_03070 (MurG) [AXN50474.1]
GT35 (2): CCUG20998_02466 (Malp_1) [AXN49871.1]; CCUG20998_04025 (Malp_2) [AXN51419.1]
GT39 (1): CCUG20998_04470 (PmT) [AXN51855.1]
GT51 (2): CCUG20998_05161 (Pona1_2) [AXN52538.1]; CCUG20998_00072 (Pona1_1) [AXN47496.1]
GT53 (4): CCUG20998_05351 (Emba_2) (fragment) [AXN52721.1]; CCUG20998_05348 (Embc_1) (fragment) [AXN52718.1]; CCUG20998_05349 (Embc_2) (fragment) [AXN52719.1]; CCUG20998_05353 (Embb_2) [AXN52723.1]
GT81 (1): CCUG20998_04193 [AXN51580.1]
GT83 (1): CCUG20998_02340 [AXN49746.1]
GT85 (1): CCUG20998_05347 (AftA) [AXN52717.1]
GT87 (2): CCUG20998_04254 (PimE) [AXN51641.1]; CCUG20998_03103 [AXN50507.1]
GT89 (1): CCUG20998_05366 [AXN52736.1]
GT119 (2): CCUG20998_03071 (Ftsw_2) [AXN50475.1]; CCUG20998_00021 (Ftsw_1) [AXN47446.1]
GTnc (1): CCUG20998_01956 (AftC) [AXN49368.1]
GTnc+GT4 (1): CCUG20998_04484 (Wbbl_2) [AXN51869.1]
CE1 (5): CCUG20998_05365 (FbpA) [AXN52735.1]; CCUG20998_05364 [AXN52734.1]; CCUG20998_00301 (FbpC) [AXN47725.1]; CCUG20998_02684 (Fbpb_1) [AXN50089.1]; CCUG20998_04535 (Fbpb_2) [AXN51919.1]
CE4 (2): CCUG20998_04353 (Pgda_2) [AXN51740.1]; CCUG20998_01169 (Pgda_1) [AXN48588.1]
CE5 (7): CCUG20998_02835 [AXN50240.1]; CCUG20998_05241 [AXN52615.1]; CCUG20998_01054 [AXN48473.1]; CCUG20998_02861 [AXN50266.1]; CCUG20998_02319 [AXN49726.1]; CCUG20998_03778 [AXN51176.1]; CCUG20998_01053 [AXN48472.1]
CE9 (1): CCUG20998_01146 (NagA) [AXN48565.1]
CE14 (2): CCUG20998_04246 (MshB) [AXN51633.1]; CCUG20998_04366 (McA) [AXN51753.1]
CBM2 (1): CCUG20998_02879 (CelD) [AXN50284.1]
CBM2+CBM2 (1): CCUG20998_04774 (ChiC) [AXN52157.1]
CBM2+CBM2+GH18 (1): CCUG20998_04241 (Chia_2) [AXN51628.1]
CBM13 (1): CCUG20998_03941 [AXN51336.1]
CBM48+GH13 (4): CCUG20998_02276 (TreZ) [AXN49683.1]; CCUG20998_02278 (Glgx_1) [AXN49685.1]; CCUG20998_04027 (GlgB) [AXN51421.1]; CCUG20998_03394 (Glgx_2) (fragment) [AXN50797.1]
CBM50 (1): CCUG20998_03722 [AXN51123.1]

This is Mycobacterium marinum CCUG20998.